EMBL GEMs Pararhodospirillum photometricum DSM 122: Fatty acid synthesis
Organism: Pararhodospirillum photometricum DSM 122
4 reactions and 2 genes.
The model file names no subsystems; reactions are grouped by the subsystem or pathway that their identifiers have in BiGG, VMH, KEGG or MetaCyc, so a group may be only a fragment of its pathway.

1. Fatty acid biosynthesis (n-C20:0)
   3 H+ + Malonyl-[acyl-carrier protein] + 2 Nicotinamide adenine dinucleotide phosphate - reduced + Octadecanoyl-ACP (n-C18:0ACP) → Acyl carrier protein + CO2 + H2O + 2 Nicotinamide adenine dinucleotide phosphate + Eicosanoyl-ACP (n-C20:0)  (cytosol)

2. B-ketoacyl synthetase (octadecanoate), EC 2.3.1.41
   Acetyl-CoA + 23 H+ + 8 Malonyl-CoA + 16 Nicotinamide adenine dinucleotide phosphate - reduced → 8 CO2 + 9 Coenzyme A + 7 H2O + 16 Nicotinamide adenine dinucleotide phosphate + Octadecanoate (n-C18:0)  (cytosol)
   Genes: WP_014414617.1 and WP_041795777.1

3. B-ketoacyl synthetase (n-C18:1)
   Acetyl-CoA + 22 H+ + 8 Malonyl-CoA + 15 Nicotinamide adenine dinucleotide phosphate - reduced → 8 CO2 + 9 Coenzyme A + 7 H2O + 15 Nicotinamide adenine dinucleotide phosphate + Octadecenoate (n-C18:1)  (cytosol)
   Genes: WP_014414617.1 and WP_041795777.1

4. B-ketoacyl synthetase (n-C16:1)
   Acetyl-CoA + 19 H+ + 7 Malonyl-CoA + 13 Nicotinamide adenine dinucleotide phosphate - reduced → 7 CO2 + 8 Coenzyme A + 6 H2O + Hexadecenoate (n-C16:1) + 13 Nicotinamide adenine dinucleotide phosphate  (cytosol)
   Genes: WP_014414617.1 and WP_041795777.1